Organism: Rattus norvegicus (translated from human by orthology)
Evidence: text mining, prediction, high-throughput screens or automatic expansion of pathway diagrams; not curated as such by hand

Text-mined or predicted regulation:
- Transcription factors without a cited paper, each regulates transcription of [this gene product]: A0A8I5ZPH2, Bmal1 [ReMap, DoRothEA confidence D]; A6HTZ6, Sin3a [ENCODE-proximal]; Egr1, Esr1, Ets1, Hnf4a [PAZAR, DoRothEA confidence D]; Ehf [HOCOMOCO, JASPAR, ReMap, DoRothEA confidence C]; Myc [ARACNe-GTEx, ENCODE-proximal, RegNetwork, TRED, DoRothEA confidence D]

Target: Pmm2
Identifier: F7F1X7